DTTP biosynthesis in Colletotrichum trifolii

Class: Pyrimidine metabolism. Proteins placed by automatic annotation (unreviewed entries).

Member: thymidylate synthase (EC 2.1.1.45). Genes: THYA (CTRI78_v007951, A0A4R8R4Y2)
  dUMP + (6R)-5,10-methylene-5,6,7,8-tetrahydrofolate = 7,8-dihydrofolate + dTMP [RHEA:12104]
